Selenocysteinyl-tRNA(Sec) biosynthesis in Haloferax marinisediminis

Class: Aminoacyl-tRNA biosynthesis. Proteins placed by automatic annotation (unreviewed entries).

Sub-pathway: L-seryl-tRNA(Sec) from L-serine and tRNA(Sec)
Step 1 of 1: serine--tRNA ligase (EC 6.1.1.11). Genes: serS (GJR98_04725, A0A6G1Z0P9)
  tRNA(Sec) + L-serine + ATP = L-seryl-tRNA(Sec) + AMP + diphosphate + H(+) [RHEA:42580]
  tRNA(Ser) + L-serine + ATP = L-seryl-tRNA(Ser) + AMP + diphosphate + H(+) [RHEA:12292]
